A KEGG organism pathway
Organism: Anaplasma marginale Florida (Prokaryotes > Bacteria > Alphaproteobacteria > Anaplasma)
Derived from the reference map by orthology, which does not show that the pathway is active here.

## Reactions
  D-Fructose 1,6-bisphosphate => D-Fructose 6-phosphate. D-Fructose 1,6-bisphosphate + H2O <=> D-Fructose 6-phosphate + Orthophosphate (R00762, EC 3.1.3.11). Catalysed by fructose-1,6-bisphosphatase II: glpX (AMF_738).
  D-Fructose 1,6-bisphosphate <=> D-Glyceraldehyde 3-phosphate. D-Fructose 1,6-bisphosphate <=> Glycerone phosphate + D-Glyceraldehyde 3-phosphate (R01068, EC 4.1.2.13). Catalysed by fructose-bisphosphate aldolase, class I: fbaB (AMF_901).
  D-Glyceraldehyde 3-phosphate <=> Glycerone phosphate (R01015, EC 5.3.1.1). Catalysed by triosephosphate isomerase (TIM): tpiA (AMF_416).
  D-Fructose 1-phosphate <=> Glycerone phosphate + D-Glyceraldehyde (R02568, EC 4.1.2.13). Catalysed by fructose-bisphosphate aldolase, class I: fbaB.
  D-Allose 6-phosphate <=> D-Allulose 6-phosphate (R09030, EC 5.3.1.6). Catalysed by ribose 5-phosphate isomerase B: rpiB (AMF_425).

The pathway described above: Fructose and mannose metabolism - Anaplasma marginale Florida
KEGG pathway amf00051
Class: Metabolism > Carbohydrate metabolism
